Glycine biosynthesis in Ornithobacterium rhinotracheale DSM 15997

Class: Amino-acid biosynthesis. Proteins placed by automatic annotation (unreviewed entries).

Sub-pathway: glycine from L-serine
Step 1 of 1: glycine hydroxymethyltransferase (EC 2.1.2.1). Genes: glyA (Ornrh_0036, I3ZX33)
  (6R)-5,10-methylene-5,6,7,8-tetrahydrofolate + glycine + H2O = (6S)-5,6,7,8-tetrahydrofolate + L-serine [RHEA:15481]
